Organism: Zea mays NC358
Source: MaizeGDB_E2P2_NC358 E2P2 pathway table (computationally predicted pathway/genome database)

Steps:
1. all-trans-lycopene => δ-carotene (EC 5.5.1.18)
   enzyme: lycopene epsilon-cyclase, encoded by Zm00037ab361300

Genes (1): Zm00037ab361300

The pathway described above is: δ-carotene biosynthesis

Identifier: PWY-5946
Pathway class: C40 Carotenoid Biosynthesis
Linked pathways: all-trans-lycopene -> trans-lycopene biosynthesis II (oxygenic phototrophs and green sulfur bacteria)
Evidence in the reference record: curator inference

Summary (from the reference record of this pathway):
General information: Carotenoids with cyclic ends are integral constituents of plants, algae and cyanobacteria photosynthetic reaction centers. Animals, including humans, cannot synthesize carotenoids, although they are an essential source of retinoids and vitamin A. These isoprenoids pigments are lipid-soluble and are involved in a variety of functions including: protection against photooxidative stress through energy-dissipation of excess light absorbed by the antenna pigments; light-harvest for photosynthesis; the prominent lutein, as well as zeaxanthin, are involved in the reduction of cataract and macular degeneration; others are exploited as coloring agents in flowers and fruits to attract pollinators (and in industry as food colorant) and agents of seed dispersal; finally they are precursors for the plant growth hormone abscisic acid and vitamin A (for a succinct review of the applications of carotenoids, see [PMID 15012246]). Carotenoids are C40 isoprenoids which consist of eight isoprene units and can be divided in two major groups: carotene and xanthophylls. Carotenes are linear or cyclized hydrocarbons such as lycopene, α-carotene and β-carotene. Xanthophylls are oxygenated derivatives (epoxy, keto or hydroxyl groups) of carotenes; for example: lutein, zeaxanthin. The carotenoid composition varies from species to species; the concentration and composition of xanthophylls are affected by light intensity and the accumulation of specific carotenoids in fruit and flower chromoplasts is a highly, developmentally regulated process [PMID 12232210, 8485401]. Important carotenoids variations are observed during fruit ripening (for review, see [PMID 10205893]). Higher plant chloroplasts typically accumulate lutein, β-carotene, violaxanthin and neoxanthin in the thylakoid membrane-bound photosystems [PMID 1885603]. β-Carotene is generally found in the reaction center where it plays a critical photoprotective role by quenching triplet chlorophyll and singlet oxygen, and can undergo rapid degradation during photooxidation. Adjacent to the reaction centers, in the core complex proteins, β-carotene and lutein can be found [PMID 1885603, 8444169]. Finally, the surrounding antenna complexes contain xanthophylls (lutein, violaxanthin and neoxanthin) [PMID 1885603, 8444169]. In the chromoplasts of ripening fruits and flower petals, and in the chloroplasts of senescing leaves, the carotenoids are found in membranes or in oil bodies or other structures within the stroma. This pathway: An important branch-point in the biosynthesis of carotenoids lies in the cyclization of the linear, pink all-trans-lycopene into carotenes with all-β-, all-ε- or mixed β and ε rings. The cyclization reactions are catalyzed by lycopene β- or ε-cyclases. These cyclases all share a conserved amino acid sequence signature and bind dinucleotides such as FAD and NADP [PMID 8837512], but otherwise share little resemblance. A single cyclization reaction by lycopene ε-cyclase results in the formation of δ-carotene. A second cyclization is performed by lycopene β-cyclase, generating α-carotene. A second cyclization by lycopene ε-cyclase is unlikely, as the ε-cyclase does not seem to be able to add a second ε ring to the monocyclic δ-carotene [PMID 8837512]. It has been postulated that the regulation of ε-cyclase, possibly through control of gene expression, determines xanthophylls composition in leaves and other plant tissues, since its products (δ-carotene) is destined to the α-carotene branch [PMID 10205893].
